RNA biosynthesis > RNA polymerase II-dependent transcription > transcription co-activation > TAF module shared with SAGA/TFIId complexes > component TAF10
Olea europaea, MapMan bin assignment (PLAZA 5.0)

Identifier: 15.3.4.1.4
Parent bin: RNA biosynthesis > RNA polymerase II-dependent transcription > transcription co-activation > TAF module shared with SAGA/TFIId complexes

Genes assigned to this bin (1):
- Oeu008768.2
